# Sulfolobus acidocaldarius N8

Carbohydrate-active enzymes of this genome, by CAZy family (locus or protein name [GenBank protein]).
Taxonomy ID: 1028566
Lineage: cellular organisms; Archaea; Thermoproteati; Thermoproteota; Thermoprotei; Sulfolobales; Sulfolobaceae; Sulfolobus; Sulfolobus acidocaldarius
Glycoside Hydrolases (GH) in 11 proteins; GlycosylTransferases (GT) in 27 proteins; Carbohydrate-Binding Modules (CBM) in 2 proteins

GH1
  SacN8_09030 [AGE71766.1]
GH12
  SacN8_09050 [AGE71770.1]
GH13
  SacN8_06985 [AGE71361.1]
GH15
  SacN8_08855 [AGE71731.1]
  SacN8_05845 [AGE71134.1]
  SacN8_06105 [AGE71186.1]
GH31
  SacN8_05655 [AGE71096.1]
GH57
  SacN8_05855 [AGE71136.1]
  SacN8_05665 [AGE71098.1]
GT2
  SacN8_07280 [AGE71420.1]
  SacN8_05100 [AGE70991.1]
  SacN8_09395 [AGE71838.1]
  SacN8_09375 [AGE71834.1]
  SacN8_00590 [AGE70099.1]
  SacN8_09365 [AGE71832.1]
  SacN8_01345 [AGE70250.1]
  SacN8_04900 (fragment) [AGE70951.1]
  SacN8_09120 [AGE71784.1]
  SacN8_04640 [AGE70899.1]
GT4
  SacN8_09355 [AGE71830.1]
  SacN8_08915 [AGE71743.1]
  SacN8_03915 [AGE70755.1]
  SacN8_04220 [AGE70815.1]
  SacN8_09445 [AGE71848.1]
  SacN8_09440 [AGE71847.1]
  SacN8_09435 [AGE71846.1]
  SacN8_06100 [AGE71185.1]
  SacN8_09390 [AGE71837.1]
  SacN8_09400 [AGE71839.1]
GT5
  SacN8_05860 [AGE71137.1]
GT21
  SacN8_00965 [AGE70174.1]
GT35
  SacN8_01440 [AGE70269.1]
GT66
  SacN8_06210 [AGE71207.1]
GT115
  SacN8_06165 [AGE71198.1]
GTnc
  SacN8_10070 [AGE71964.1]
  SacN8_02070 [AGE70395.1]
CBM48+GH13
  SacN8_06995 [AGE71363.1]
  SacN8_06990 [AGE71362.1]